Organism: Tribonema minus. Proteins placed by automatic annotation (unreviewed entries).

Sub-pathway: acetoacetate and fumarate from L-phenylalanine
Step 6 of 6: fumarylacetoacetase (EC 3.7.1.2). Genes: JKP88DRAFT_196341 (A0A835YWZ1)
  4-fumarylacetoacetate + H2O = acetoacetate + fumarate + H(+) [RHEA:10244]

Not placed at a step:
Other members. Genes: JKP88DRAFT_270987 (A0A835YHI5)

Pathway: L-phenylalanine degradation (amino-acid degradation) in Tribonema minus.
